Galactose metabolism - Mannheimia bovis
KEGG pathway mbos00052
Organism: Mannheimia bovis (Prokaryotes > Bacteria > other Gammaproteobacteria > Mannheimia)
Genes are placed on KEGG's reference pathway by orthology. The organism may not use every step.
Class: Metabolism > Carbohydrate metabolism

## Galactose degradation, Leloir pathway, galactose => alpha-D-glucose-1P (module M00632, complete in this genome)
Step 1: D-Galactose <=> alpha-D-Galactose (R10619, EC 5.1.3.3). Catalysed by aldose 1-epimerase: ICJ55_09800.
Step 2: alpha-D-Galactose => alpha-D-Galactose 1-phosphate. ATP + alpha-D-Galactose <=> ADP + alpha-D-Galactose 1-phosphate (R01092, EC 2.7.1.6). Catalysed by galactokinase: galK (ICJ55_09795).
Step 3: alpha-D-Galactose 1-phosphate + UDP-glucose <=> UDP-alpha-D-galactose + D-Glucose 1-phosphate. UDP-glucose + alpha-D-Galactose 1-phosphate <=> D-Glucose 1-phosphate + UDP-alpha-D-galactose (R00955, EC 2.7.7.12). Catalysed by UDPglucose--hexose-1-phosphate uridylyltransferase: galT (ICJ55_09790).
Step 4: UDP-alpha-D-galactose <=> UDP-glucose. UDP-glucose <=> UDP-alpha-D-galactose (R00291, EC 5.1.3.2). Catalysed by UDP-glucose 4-epimerase: galE (ICJ55_10535).

## Further reactions
* UDP-alpha-D-galactose <=> UDP-alpha-D-galactofuranose (R00505, EC 5.4.99.9). Catalysed by UDP-galactopyranose mutase: glf (ICJ55_01195).
* D-Tagatose 6-phosphate <=> D-Tagatose 1,6-bisphosphate. D-Tagatose 6-phosphate + ATP <=> D-Tagatose 1,6-bisphosphate + ADP (R03236, EC 2.7.1.11). Catalysed by 6-phosphofructokinase 1: pfkA (ICJ55_09640).
* D-Tagatose 6-phosphate <=> D-Tagatose 1,6-bisphosphate. CTP + D-Tagatose 6-phosphate <=> CDP + D-Tagatose 1,6-bisphosphate (R03237, EC 2.7.1.11). Catalysed by 6-phosphofructokinase 1: pfkA.
* D-Tagatose 6-phosphate <=> D-Tagatose 1,6-bisphosphate. UTP + D-Tagatose 6-phosphate <=> UDP + D-Tagatose 1,6-bisphosphate (R03238, EC 2.7.1.11). Catalysed by 6-phosphofructokinase 1: pfkA.
* D-Tagatose 6-phosphate <=> D-Tagatose 1,6-bisphosphate. ITP + D-Tagatose 6-phosphate <=> IDP + D-Tagatose 1,6-bisphosphate (R03239, EC 2.7.1.11). Catalysed by 6-phosphofructokinase 1: pfkA.
* Lactose => alpha-D-Glucose + D-Galactose. Lactose + H2O <=> alpha-D-Glucose + D-Galactose (R01678, EC 3.2.1.23). Catalysed by beta-galactosidase: ICJ55_03725.
* Galactan => D-Galactose. Galactan + H2O <=> D-Galactose + Galactan (R01105, EC 3.2.1.23). Catalysed by beta-galactosidase: ICJ55_03725.
* Sucrose => D-Glucose + D-Fructose. Sucrose + H2O <=> D-Fructose + D-Glucose (R00801, EC 3.2.1.26). Catalysed by beta-fructofuranosidase: ICJ55_01260.
* Raffinose => Melibiose. Raffinose + H2O <=> Melibiose + D-Fructose (R02410, EC 3.2.1.26). Catalysed by beta-fructofuranosidase: ICJ55_01260.
* Stachyose => D-Gal alpha 1->6D-Gal alpha 1->6D-Glucose. Stachyose + H2O <=> D-Gal alpha 1->6D-Gal alpha 1->6D-Glucose + D-Fructose (R03635, EC 3.2.1.26). Catalysed by beta-fructofuranosidase: ICJ55_01260.
* D-Glucose 1-phosphate <=> UDP-glucose. UTP + D-Glucose 1-phosphate <=> Diphosphate + UDP-glucose (R00289, EC 2.7.7.9). Catalysed by UTP--glucose-1-phosphate uridylyltransferase: galU (ICJ55_08290).

## Modules complete in this genome
* Galactose degradation, Leloir pathway, galactose => alpha-D-glucose-1P (M00632)
* UDP-Gal biosynthesis, Gal => UDP-Gal (M00554)
* UDP-Galf biosynthesis, UDP-Glc => UDP-Galf (M01004)
